1-deoxy-D-xylulose 5-phosphate biosynthesis in Sphingosinicella soli

Class: Metabolic intermediate biosynthesis. Proteins placed by automatic annotation (unreviewed entries).

Sub-pathway: 1-deoxy-D-xylulose 5-phosphate from D-glyceraldehyde 3-phosphate and pyruvate
Step 1 of 1: 1-deoxy-D-xylulose-5-phosphate synthase (EC 2.2.1.7). Genes: dxs (GGQ98_001906, A0A7W7F6E9)
  D-glyceraldehyde 3-phosphate + pyruvate + H(+) = 1-deoxy-D-xylulose 5-phosphate + CO2 [RHEA:12605]
